Organism: Digitaria exilis
Source: MapMan bin assignment (PLAZA 5.0)

Genes assigned to this bin (2):
- Dexi2B01G0015450
- Dexi2A01G0016420

MapMan bin: Protein modification > phosphorylation > TKL protein kinase superfamily > RLCK-VII receptor-like protein kinase families > receptor-like protein kinase (RLCK-VIIb)
Identifier: 18.4.1.37.2
Parent bin: Protein modification > phosphorylation > TKL protein kinase superfamily > RLCK-VII receptor-like protein kinase families
